MapMan bin: RNA biosynthesis > transcriptional regulation > AP2/ERF  transcription factor superfamily > transcription factor (APD1)
Species: Oryza sativa ssp. indica
Database: MapMan bin assignment (PLAZA 5.0)
Identifier: 15.5.7.4
Parent bin: RNA biosynthesis > transcriptional regulation > AP2/ERF  transcription factor superfamily

Genes assigned to this bin (1):
- OsR498G0203867900.01
